flavonol biosynthesis

Organism: Solanum melongena
Source: EggplantCyc enzyme list, placed on PMN pathways by enzyme name (computationally predicted pathway/genome database)

Steps:
1. (+)-dihydrokaempferol + NADPH + dioxygen => (+)-taxifolin + NADP+ + H2O (EC 1.14.13.21; RXN-525)
   enzyme: flavonoid 3'-monooxygenase, encoded by SME2.5_01772.1_G00002.1, SME2.5_14122.1_G00001.1, SME2.5_00069.1_G00025.1, SME2.5_02522.1_G00002.1, SME2.5_03299.1_G00004.1, SME2.5_04228.1_G00011.1, SME2.5_04706.1_G00005.1, SME2.5_05458.1_G00002.1, SME2.5_07561.1_G00001.1, SME2.5_01146.1_G00003.1
2. (+)-taxifolin + dioxygen + NADPH + H+ => (+)-dihydromyricetin + NADP+ + H2O (EC 1.14.13; RXN-13718)
   no enzyme is linked to this step in the database
3. (+)-dihydrokaempferol + 2 dioxygen + 2 NADPH + H+ => (+)-dihydromyricetin + 2 NADP+ + 2 H2O (EC 1.14.13.88; RXN-7782)
   no enzyme is linked to this step in the database
4. (+)-dihydromyricetin + 2-oxoglutarate + dioxygen => myricetin + succinate + CO2 + H2O (EC 1.14.20.6; RXN-8450)
   no enzyme is linked to this step in the database
   follows step 2
5. (+)-dihydrokaempferol + 2-oxoglutarate + dioxygen => kaempferol + succinate + CO2 + H2O + H+ (EC 1.14.11.23; RXN1F-93)
   enzyme: Flavonol synthase, encoded by SME2.5_02066.1_G00012.1, SME2.5_02639.1_G00006.1, SME2.5_01501.1_G00001.1, SME2.5_01643.1_G00012.1
6. kaempferol + NADPH + H+ + dioxygen => quercetin + NADP+ + H2O (EC 1.14.13.21; RXN-12510)
   no enzyme is linked to this step in the database
7. (+)-taxifolin + 2-oxoglutarate + dioxygen => quercetin + succinate + CO2 + H2O (EC 1.14.20.6; RXN-527)
   enzyme: Flavonol synthase, encoded by SME2.5_02066.1_G00012.1, SME2.5_02639.1_G00006.1, SME2.5_01501.1_G00001.1, SME2.5_01643.1_G00012.1
   enzyme: quercetin synthase, encoded by SME2.5_07367.1_G00002.1
   follows step 1

Genes (15): SME2.5_01772.1_G00002.1, SME2.5_14122.1_G00001.1, SME2.5_00069.1_G00025.1, SME2.5_02522.1_G00002.1, SME2.5_03299.1_G00004.1, SME2.5_04228.1_G00011.1, SME2.5_04706.1_G00005.1, SME2.5_05458.1_G00002.1, SME2.5_07561.1_G00001.1, SME2.5_01146.1_G00003.1, SME2.5_02066.1_G00012.1, SME2.5_02639.1_G00006.1, SME2.5_01501.1_G00001.1, SME2.5_01643.1_G00012.1, SME2.5_07367.1_G00002.1

Identifier: PWY-3101
Pathway class: Flavonol Biosynthesis
Linked pathways: (+)-dihydrokaempferol -> syringetin biosynthesis -> flavonoid biosynthesis
Evidence in the reference record: experimental
References: PMID 20357139

Summary (from the reference record of this pathway):
3 major flavonoids have been described from leaves of greenhouse grown Arabidopsis (ecotype Ws): (1) kaempferol-3-O-gentiobioside-7-rhamnoside, (2) kampferol 3-O-β-D-glucopyranoside-7-O-α-L-rhamnopyranoside and (3) kaempferol 3-O-α-L-rhamnopyranoside-7-O-α-L-rhmnopyranoside. The exact sequence of reactions is not known; here, one of the possibilities is given [PMID 10514319]. In seeds, quercetin is the primary flavonol and kaempferol is the main flavonol in whole flowers, discussed in [PMID 9112784].
